Glycine, serine and threonine metabolism in Janibacter melonis CD11 4
Subsystem of EMBL GEMs Janibacter melonis CD11 4, a genome-scale metabolic model of Janibacter melonis CD11 4. It holds 3 reactions and 2 genes.
The model file names no subsystems; reactions are grouped by the subsystem or pathway that their identifiers have in BiGG, VMH, KEGG or MetaCyc, so a group may be only a fragment of its pathway.

1. Betaine-aldehyde dehydrogenase, EC 1.2.1.8
   Betaine aldehyde + H2O + NAD+ -> Glycine betaine + 2 H+ + NADH  (cytosol)
   Genes: WP_068270948.1

2. Glycine-cleavage complex, EC 1.4.4.2
   Glycine + H+ + Lipoylprotein -> CO2 + S Aminomethyldihydrolipoylprotein  (cytosol)
   Genes: WP_068275722.1

3. Dihydrolipoamide dehydrogenase
   NAD+ + Dihydrolipoyl carrier protein LarG -> H+ + NADH + Lipoyl carrier protein LarG  (cytosol)